KEGG_NICOTINATE_PHOSPHORIBOSYLTRANSFERASE
Populus trichocarpa, PlantGSEA

nicotinate phosphoribosyltransferase

Genes (2):
Potri.005G139800 Potri.007G045400
